Two-component system - Pseudomonas koreensis
KEGG pathway pkr02020
Organism: Pseudomonas koreensis (Prokaryotes > Bacteria > other Gammaproteobacteria > Pseudomonas)
Derived from the reference map by orthology, which does not show that the pathway is active here.
Class: Environmental Information Processing > Signal transduction

Interactions and regulation (reference wiring, genes placed by orthology):
Orthophosphate is linked to AYO71_00565 [phoR] (relation type not given).
AYO71_00565 [phoR] activates AYO71_00570 [phoB] by phosphorylation.
Magnesium cation is linked to AYO71_23205 [phoQ] (relation type not given).
AYO71_23205 [phoQ] activates AYO71_23210 [phoP] by phosphorylation.
Polymyxin B is linked to AYO71_23205 [phoQ] (relation type not given).
Potassium cation is linked to AYO71_04080 [envZ] (relation type not given).
AYO71_04080 [envZ] activates AYO71_04075 [ompR] by phosphorylation.
AYO71_23230 [rstB] activates AYO71_23235 [rstA] by phosphorylation.
AYO71_27860 [creC] activates AYO71_27865 [creB] by phosphorylation.
AYO71_10310 [cpxR] induces expression of AYO71_09485 [degP].
Copper is linked to AYO71_02870 [cusS] group (AYO71_02870 [cusS], AYO71_02555 [cusS], AYO71_03835 [cusS], AYO71_21140 [cusS], AYO71_25200 [cusS]) (relation type not given).
AYO71_02870 [cusS] group activates AYO71_02865 [cusR] group (AYO71_02865 [cusR], AYO71_02950 [cusR], AYO71_02560 [cusR], AYO71_03830 [cusR], AYO71_21135 [cusR], AYO71_25195 [cusR]) by phosphorylation.
AYO71_02865 [cusR] group induces expression of AYO71_00075 [cusF]/AYO71_02465 [cusF], AYO71_02475 [cusB] and AYO71_02470 [cusA].
AYO71_12260 [evgS]/AYO71_15380 [evgS]/AYO71_21690 [evgS] activates AYO71_12255 [evgA]/AYO71_21685 [evgA]/AYO71_24495 [evgA] by phosphorylation.
L-Noradrenaline/L-Adrenaline activates AYO71_15240 [qseC]/AYO71_21480 [qseC].
AYO71_15240 [qseC]/AYO71_21480 [qseC] activates AYO71_15245 [qseB]/AYO71_21485 [qseB] by phosphorylation.
AYO71_15245 [qseB]/AYO71_21485 [qseB] induces expression of AYO71_10530 [fliC], fliA and motC/AYO71_05315 [motA].
Potassium cation activates AYO71_22215 [kdpD].
AYO71_22215 [kdpD] activates AYO71_22210 [kdpE] by phosphorylation.
AYO71_22210 [kdpE] induces expression of AYO71_22230 [kdpA], AYO71_22225 [kdpB], AYO71_22220 [kdpC] and AYO71_22235 [kdpF].
AYO71_09440 [tctE] activates AYO71_09435 [tctD] by phosphorylation.
AYO71_09435 [tctD] induces expression of AYO71_09420 [tctA], AYO71_09425 [tctB] and AYO71_09430 [tctC].
AYO71_05980 [pprA] activates AYO71_05995 [pprB] by phosphorylation.
AYO71_05995 [pprB] induces expression of AYO71_15355 [fimD], AYO71_06045 [flp] and AYO71_06040 [cpaB] group (AYO71_06040 [cpaB], AYO71_06035 [cpaC], AYO71_06030 [cpaE], AYO71_06025 [cpaF], AYO71_06020 [tadB], AYO71_06015 [tadC], AYO71_06010 [tadD], AYO71_05975 [tadG]).
Nitrogen is linked to AYO71_04490 [glnL] (relation type not given).
AYO71_04490 [glnL] activates glnG by phosphorylation.
glnG induces expression of glnA group (glnA, AYO71_01510 [glnA], AYO71_01515 [glnA], AYO71_13405 [glnA], AYO71_16450 [glnA], AYO71_19005 [glnA], AYO71_19060 [glnA], AYO71_23315 [glnA]).
Succinate/(S)-Malate/L-Aspartate is linked to AYO71_04200 [dctB]/AYO71_24250 [dctB] (relation type not given).
AYO71_04200 [dctB]/AYO71_24250 [dctB] activates AYO71_04195 [dctD]/AYO71_24255 [dctD] by phosphorylation.
AYO71_04195 [dctD]/AYO71_24255 [dctD] induces expression of AYO71_14085 [dctA]/AYO71_26295 [dctA]/AYO71_23195 [dctA].
AYO71_26100 [pilS] activates the complex of AYO71_26105 [pilR] + AYO71_07075 [rpoN] by phosphorylation.
The complex of AYO71_26105 [pilR] + AYO71_07075 [rpoN] induces expression of AYO71_25990 [pilA].
AYO71_03175 [kinB] activates AYO71_03170 [algB] by phosphorylation.
AYO71_03170 [algB] induces expression of AYO71_07540 [algD].
L-Noradrenaline/L-Adrenaline is linked to AYO71_15240 [qseC]/AYO71_21480 [qseC] (relation type not given).
The complex of AYO71_02000 [pilJ] + AYO71_02005 [chpA] + AYO71_01995 [pilI] activates AYO71_01985 [pilG] and AYO71_01990 [pilH] by phosphorylation.
The complex of AYO71_10715 [cheA] + AYO71_12110 [aer] group (AYO71_12110 [aer], AYO71_01030 [mcp], AYO71_04990 [mcp], AYO71_05010 [mcp], AYO71_06745 [mcp], AYO71_04550 [mcp], AYO71_04645 [mcp], AYO71_02180 [mcp], AYO71_03565 [mcp], AYO71_06400 [mcp], AYO71_11045 [mcp], AYO71_15395 [mcp], AYO71_16005 [mcp], AYO71_16215 [mcp], AYO71_20410 [mcp], AYO71_20420 [mcp], AYO71_16530 [mcp], AYO71_20945 [mcp], AYO71_25455 [mcp], AYO71_25710 [mcp], AYO71_17600 [mcp], AYO71_26050 [mcp], AYO71_18325 [mcp], AYO71_18600 [mcp], AYO71_22975 [mcp], AYO71_18885 [mcp], AYO71_23550 [mcp], AYO71_23575 [mcp], AYO71_23680 [mcp], AYO71_23860 [mcp], AYO71_24105 [mcp]) + AYO71_10740 [cheW]/AYO71_10745 [cheW] activates AYO71_10705 [cheY], AYO71_10720 [cheB]/AYO71_17395 [cheB] and AYO71_23285 [cheV]/AYO71_25160 [cheV]/AYO71_21585 [cheV] by phosphorylation.
AYO71_10720 [cheB]/AYO71_17395 [cheB] inhibits AYO71_12110 [aer] group by demethylation.
AYO71_17400 [cheR]/AYO71_23280 [cheR] activates AYO71_12110 [aer] group by methylation.
Colistin (INN)/Polymyxin B (INN) is linked to AYO71_18695 [parS] (relation type not given).
AYO71_18695 [parS] activates AYO71_18700 [parR] by phosphorylation.
AYO71_18700 [parR] represses expression of AYO71_24045 [oprD]/AYO71_17105 [oprD].
The complex of AYO71_08005 [wspA] + AYO71_08010 [wspB]/AYO71_08020 [wspD] + AYO71_08025 [wspE] activates AYO71_08035 [wspR] and AYO71_08030 [wspF] by phosphorylation.
AYO71_08030 [wspF] inhibits AYO71_08005 [wspA] by demethylation.
AYO71_08035 [wspR] is linked to 3',5'-Cyclic diGMP (relation type not given).
Fe-enterobactin is linked to AYO71_23115 [pfeS] (relation type not given).
AYO71_23115 [pfeS] activates AYO71_23120 [pfeR] by phosphorylation.
AYO71_08015 [wspC] activates AYO71_08005 [wspA] by methylation.
AYO71_01165 [algR] induces expression of AYO71_07540 [algD].
AYO71_10555 [flrA] induces expression of AYO71_10560 [flrB].
AYO71_10560 [flrB] activates AYO71_10565 [flrC] by phosphorylation.
AYO71_07075 [rpoN] induces expression of AYO71_10560 [flrB].
AYO71_07075 [rpoN] induces expression of AYO71_24630 [aauS].
AYO71_24630 [aauS] activates AYO71_24635 [aauR] by phosphorylation.
AYO71_24635 [aauR] induces expression of AYO71_12555 [aspQ], AYO71_24625 [gltL], AYO71_24620 [gltK], AYO71_24615 [gltJ] and AYO71_24610 [gltI].
L-Glutamate is linked to AYO71_24630 [aauS] (relation type not given).
AYO71_06910 [regB] activates AYO71_06915 [regA] by phosphorylation.
AYO71_06915 [regA] induces expression of AYO71_19420 [CYC]/AYO71_24330 [CYC], AYO71_25350 [UQCRFS1], AYO71_25345 [CYTB], AYO71_25340 [CYC1], AYO71_12070 [ccoN]/AYO71_12090 [ccoN], AYO71_12065 [ccoO]/AYO71_12085 [ccoO], AYO71_12060 [ccoQ]/AYO71_12080 [ccoQ], AYO71_12055 [ccoP]/AYO71_12075 [ccoP], AYO71_14575 [cydA]/AYO71_26370 [cydA] and AYO71_14580 [cydB]/AYO71_26365 [cydB].
AYO71_21710 [sagS] activates AYO71_10610 [hptB] by phosphorylation.
AYO71_10610 [hptB] activates AYO71_10605 [hsbR] by phosphorylation.
AYO71_10605 [hsbR] inhibits AYO71_10600 [hsbA] by phosphorylation.
AYO71_10600 [hsbA] inhibits AYO71_23295 [flgM].
AYO71_23295 [flgM] inhibits fliA.
AYO71_23070 [two-component system, sensor histidine kinase] activates AYO71_10610 [hptB] by phosphorylation.

Genes:
AYO71_00565: PAS domain-containing sensor histidine kinase [K07636; EC 2.7.13.3]
AYO71_00570: DNA-binding response regulator [K07657]
AYO71_05060: phosphodiesterase [K01113; EC 3.1.3.1]
AYO71_06780: alkaline phosphatase [K01113; EC 3.1.3.1]
AYO71_00525: phosphate-binding protein [K02040]
AYO71_15420: phosphate ABC transporter substrate-binding protein PstS [K02040]
AYO71_19830: hypothetical protein [K02040]
AYO71_23205: histidine kinase [K07637; EC 2.7.13.3]
AYO71_23210: DNA-binding response regulator [K07660]
AYO71_04080: two-component sensor histidine kinase [K07638; EC 2.7.13.3]
AYO71_04075: DNA-binding response regulator [K07659]
AYO71_10310: DNA-binding response regulator [K07662]
AYO71_23230: two-component sensor histidine kinase [K07639; EC 2.7.13.3]
AYO71_23235: DNA-binding response regulator [K07661]
AYO71_09485: serine peptidase [K04771; EC 3.4.21.107]
AYO71_27860: two-component sensor histidine kinase [K07641; EC 2.7.13.3]
AYO71_27865: DNA-binding response regulator [K07663]
AYO71_15855: efflux transporter periplasmic adaptor subunit [K07799]
AYO71_15860: multidrug transporter subunit MdtB [K07788]
AYO71_15865: acriflavine resistance protein B [K07789]
AYO71_02870: two-component sensor histidine kinase [K07644; EC 2.7.13.3]
AYO71_02555: two-component sensor histidine kinase [K07644; EC 2.7.13.3]
AYO71_03835: two-component sensor histidine kinase [K07644; EC 2.7.13.3]
AYO71_21140: two-component sensor histidine kinase [K07644; EC 2.7.13.3]
AYO71_25200: two-component sensor histidine kinase [K07644; EC 2.7.13.3]
AYO71_02865: DNA-binding response regulator [K07665]
AYO71_02950: DNA-binding response regulator [K07665]
AYO71_02560: DNA-binding response regulator [K07665]
AYO71_03830: DNA-binding response regulator [K07665]
AYO71_21135: DNA-binding response regulator [K07665]
AYO71_25195: DNA-binding response regulator [K07665]
AYO71_00075: heat-shock protein HtpX [K07810]
AYO71_02465: heat-shock protein HtpX [K07810]
AYO71_02475: efflux transporter periplasmic adaptor subunit [K07798]
AYO71_02470: cation transporter [K07787]
AYO71_15240: two-component sensor histidine kinase [K07645; EC 2.7.13.3]
AYO71_21480: two-component sensor histidine kinase [K07645; EC 2.7.13.3]
AYO71_15245: DNA-binding response regulator [K07666]
AYO71_21485: DNA-binding response regulator [K07666]
AYO71_10530: flagellin [K02406]
fliA (AYO71_10700): RNA polymerase sigma factor FliA [K02405]
motC (AYO71_10725): flagellar motor protein [K02556]
AYO71_05315: flagellar motor stator protein MotA [K02556]
AYO71_22215: histidine kinase [K07646; EC 2.7.13.3]
AYO71_22210: DNA-binding response regulator [K07667]
AYO71_22230: ATPase [K01546]
AYO71_22225: potassium-transporting ATPase subunit B [K01547; EC 7.2.2.6]
AYO71_22220: ATPase [K01548]
AYO71_22235: K+-transporting ATPase subunit F [K01545]
AYO71_09440: histidine kinase [K07649; EC 2.7.13.3]
AYO71_09435: DNA-binding response regulator [K07774]
AYO71_09420: tripartite tricarboxylate transporter TctA [K07793]
AYO71_09425: hypothetical protein [K07794]
AYO71_09430: tricarboxylic transporter [K07795]
AYO71_03290: cytochrome B [K02259; EC 1.17.99.9]
AYO71_15410: histidine kinase [K07668]
AYO71_02765: chromosomal replication initiation protein DnaA [K02313]
AYO71_08700: hypothetical protein [K14205; EC 2.3.2.3]
AYO71_18695: two-component sensor histidine kinase [K18072; EC 2.7.13.3]
AYO71_18700: DNA-binding response regulator [K18073]
AYO71_24045: porin [K18093; EC 3.4.21.-]
AYO71_17105: hypothetical protein [K18093; EC 3.4.21.-]
AYO71_23115: two-component sensor histidine kinase [K19609; EC 2.7.13.3]
AYO71_23120: DNA-binding response regulator [K19610]
AYO71_01165: DNA-binding response regulator [K08083]
AYO71_07540: GDP-mannose dehydrogenase [K00066; EC 1.1.1.132]
AYO71_15375: DNA-binding response regulator [K07687]
AYO71_15085: DNA-binding response regulator [K07689]
AYO71_12535: carbon storage regulator [K03563]
AYO71_22525: carbon storage regulator [K03563]
AYO71_23390: carbon storage regulator [K03563]
AYO71_12260: hybrid sensor histidine kinase/response regulator [K07679; EC 2.7.13.3]
AYO71_15380: hybrid sensor histidine kinase/response regulator [K07679; EC 2.7.13.3]
AYO71_21690: hybrid sensor histidine kinase/response regulator [K07679; EC 2.7.13.3]
AYO71_12255: DNA-binding response regulator [K07690]
AYO71_21685: DNA-binding response regulator [K07690]
AYO71_24495: DNA-binding response regulator [K07690]
ampC (AYO71_20175): class C beta-lactamase [K01467; EC 3.5.2.6]
AYO71_05980: PAS domain-containing sensor histidine kinase [K27076; EC 2.7.13.3]
AYO71_05995: DNA-binding response regulator [K27077]
AYO71_15355: fimbrial protein [K07347]
AYO71_06045: pilin [K02651]
AYO71_06040: Flp pilus assembly protein CpaB [K02279]
AYO71_06035: secretin [K02280]
AYO71_06030: pilus assembly protein [K02282]
AYO71_06025: ATPase [K02283; EC 7.4.2.8]
AYO71_06020: type II secretion system protein F [K12510]
AYO71_06015: type II secretion system protein F [K12511]
AYO71_06010: hypothetical protein [K27079]
AYO71_05975: hypothetical protein [K27080]
glnD (AYO71_08235): bifunctional uridylyltransferase/uridylyl-removing protein [K00990; EC 2.7.7.59]
AYO71_04490: PAS domain-containing sensor histidine kinase [K07708; EC 2.7.13.3]
glnG (AYO71_04485): nitrogen regulation protein NR(I) [K07712]
AYO71_01510: gamma-glutamylputrescine synthetase [K01915; EC 6.3.1.2]
AYO71_01515: glutamine synthetase [K01915; EC 6.3.1.2]
glnA (AYO71_04505): glutamine synthetase [K01915; EC 6.3.1.2]
AYO71_13405: glutamine synthetase [K01915; EC 6.3.1.2]
AYO71_16450: glutamine synthetase [K01915; EC 6.3.1.2]
AYO71_19005: glutamine synthetase [K01915; EC 6.3.1.2]
AYO71_19060: gamma-glutamylputrescine synthetase [K01915; EC 6.3.1.2]
AYO71_23315: glutamate--ammonia ligase [K01915; EC 6.3.1.2]
AYO71_25935: Fis family transcriptional regulator [K07713]
AYO71_25720: Short chain fatty acid transporter [K02106]
AYO71_06085: acetyl-CoA acetyltransferase [K00626; EC 2.3.1.9]
AYO71_11615: acetyl-CoA acetyltransferase [K00626; EC 2.3.1.9]
AYO71_13430: acetyl-CoA acetyltransferase [K00626; EC 2.3.1.9]
AYO71_16385: acetyl-CoA acetyltransferase [K00626; EC 2.3.1.9]
AYO71_04200: ATPase [K10125; EC 2.7.13.3]
AYO71_24250: two-component sensor histidine kinase [K10125; EC 2.7.13.3]
AYO71_04195: Fis family transcriptional regulator [K10126]
AYO71_24255: C4-dicarboxylate ABC transporter [K10126]
AYO71_14085: C4-dicarboxylate transporter [K11103]
AYO71_26295: C4-dicarboxylate ABC transporter [K11103]
AYO71_23195: C4-dicarboxylate transporter [K11103]
AYO71_26100: PAS domain-containing sensor histidine kinase [K02668; EC 2.7.13.3]
AYO71_26105: sigma-54-dependent Fis family transcriptional regulator [K02667]
AYO71_07075: RNA polymerase sigma-54 factor [K03092]
AYO71_25990: prepilin-type N-terminal cleavage/methylation domain-containing protein [K02650]
AYO71_03175: PAS domain-containing sensor histidine kinase [K11383; EC 2.7.13.3]
AYO71_03170: sigma-54-dependent Fis family transcriptional regulator [K11384]
AYO71_17400: chemotaxis protein CheR [K00575; EC 2.1.1.80]
AYO71_23280: chemotaxis protein [K00575; EC 2.1.1.80]
AYO71_01030: chemotaxis protein [K03406]
AYO71_04990: chemotaxis protein [K03406]
AYO71_05010: chemotaxis protein [K03406]
AYO71_06745: chemotaxis protein [K03406]
AYO71_04550: chemotaxis protein [K03406]
AYO71_04645: chemotaxis protein [K03406]
AYO71_02180: pili assembly chaperone [K03406]
AYO71_03565: chemotaxis protein [K03406]
AYO71_06400: chemotaxis protein [K03406]
AYO71_11045: chemotaxis protein [K03406]
AYO71_15395: chemotaxis protein [K03406]
AYO71_16005: chemotaxis protein [K03406]
AYO71_16215: chemotaxis protein [K03406]
AYO71_20410: chemotaxis protein [K03406]
AYO71_20420: chemotaxis protein [K03406]
AYO71_16530: hypothetical protein [K03406]
AYO71_20945: chemotaxis protein [K03406]
AYO71_25455: chemotaxis protein [K03406]
AYO71_25710: chemotaxis protein [K03406]
AYO71_17600: chemotaxis protein [K03406]
AYO71_26050: chemotaxis protein [K03406]
AYO71_18325: chemotaxis protein [K03406]
AYO71_18600: chemotaxis protein [K03406]
AYO71_22975: chemotaxis protein [K03406]
AYO71_18885: histidine kinase [K03406]
AYO71_23550: chemotaxis protein [K03406]
AYO71_23575: chemotaxis protein [K03406]
AYO71_23680: pili assembly chaperone [K03406]
AYO71_23860: chemotaxis protein [K03406]
AYO71_24105: chemotaxis protein [K03406]
AYO71_12110: chemotaxis protein [K03776]
AYO71_10740: chemotaxis protein CheW [K03408]
AYO71_10745: chemotaxis protein CheW [K03408]
AYO71_10715: chemotaxis protein CheA [K03407; EC 2.7.13.3]
AYO71_10705: histidine kinase [K03413]
AYO71_10720: chemotaxis response regulator protein-glutamate methylesterase [K03412; EC 3.1.1.61, 3.5.1.44]
AYO71_17395: chemotaxis protein CheB [K03412; EC 3.1.1.61, 3.5.1.44]
AYO71_23285: chemotaxis protein CheW [K03415]
AYO71_25160: chemotaxis protein CheW [K03415]
AYO71_21585: chemotaxis protein CheW [K03415]
AYO71_02000: chemotaxis protein [K02660]
AYO71_01995: chemotaxis protein CheW [K02659]
AYO71_02005: hybrid sensor histidine kinase/response regulator [K06596]
AYO71_01985: pilus assembly protein PilG [K02657]
AYO71_01990: two-component system response regulator [K02658]
AYO71_02010: chemotaxis protein [K06598]
AYO71_08015: chemotaxis protein CheR [K13486]
AYO71_08005: chemotaxis protein [K13487]
AYO71_08010: chemotaxis protein CheW [K13488]
AYO71_08020: chemotaxis protein CheW [K13489]
AYO71_08025: hybrid sensor histidine kinase/response regulator [K13490]
AYO71_08030: chemotaxis response regulator protein-glutamate methylesterase [K13491; EC 3.1.1.61]
AYO71_08035: diguanylate cyclase response regulator [K11444; EC 2.7.7.65]
AYO71_17385: hypothetical protein [K13589]
AYO71_14115: C4-dicarboxylate ABC transporter [K11688]
AYO71_14110: C4-dicarboxylate ABC transporter [K11689]
AYO71_14105: C4-dicarboxylate ABC transporter permease [K11690]
AYO71_10555: sigma-54-dependent Fis family transcriptional regulator [K10941]
AYO71_10560: PAS domain-containing sensor histidine kinase [K10942; EC 2.7.13.3]
AYO71_10565: sigma-54-dependent Fis family transcriptional regulator [K10943]
AYO71_24630: two-component sensor histidine kinase [K17060; EC 2.7.13.3]
AYO71_24635: Fis family transcriptional regulator [K17061]
AYO71_24625: amino acid ABC transporter ATP-binding protein [K10004; EC 7.4.2.1]
AYO71_24620: amino acid ABC transporter permease [K10002]
AYO71_24615: amino acid ABC transporter permease [K10003]
AYO71_24610: ABC transporter [K10001]
AYO71_12555: L-asparaginase [K05597; EC 3.5.1.38]
AYO71_27455: transcriptional regulator Crp [K10914]
AYO71_03815: Crp/Fnr family transcriptional regulator [K10914]
AYO71_17930: hypothetical protein [K10914]
AYO71_09635: cyclic nucleotide-binding protein [K10914]
AYO71_18685: glutaminase [K01425; EC 3.5.1.2]
AYO71_06910: histidine kinase [K15011; EC 2.7.13.3]
AYO71_06915: two-component system response regulator [K15012]
AYO71_25350: ubiquinol-cytochrome c reductase iron-sulfur subunit [K00411; EC 7.1.1.8]
AYO71_25345: cytochrome B [K00412]
AYO71_25340: cytochrome C [K00413]
AYO71_19420: cytochrome C [K08738]
AYO71_24330: calcium channel protein [K08738]
AYO71_12070: cytochrome C oxidase Cbb3 [K00404; EC 7.1.1.9]
AYO71_12090: cytochrome C oxidase Cbb3 [K00404; EC 7.1.1.9]
AYO71_12065: cytochrome C oxidase Cbb3 [K00405]
AYO71_12085: cytochrome C oxidase Cbb3 [K00405]
AYO71_12060: cytochrome oxidase [K00407]
AYO71_12080: cytochrome-c oxidase [K00407]
AYO71_12055: cytochrome C oxidase Cbb3 [K00406]
AYO71_12075: cytochrome C oxidase Cbb3 [K00406]
AYO71_14575: cytochrome D ubiquinol oxidase subunit I [K00425; EC 7.1.1.7]
AYO71_26370: cytochrome D ubiquinol oxidase subunit I [K00425; EC 7.1.1.7]
AYO71_14580: cytochrome D oxidase subunit II [K00426; EC 7.1.1.7]
AYO71_26365: ubiquinol oxidase subunit II [K00426; EC 7.1.1.7]
AYO71_05210: channel protein TolC [K12340]
AYO71_21025: capsular biosynthesis protein [K01991]
AYO71_13255: polysaccharide biosynthesis protein [K01991]
AYO71_21085: phosphotyrosine protein phosphatase [K25307; EC 3.1.3.48]
AYO71_22855: protein-tyrosine-phosphatase [K25307; EC 3.1.3.48]
AYO71_21080: tyrosine protein kinase [K16692; EC 2.7.10.3]
AYO71_07380: RNA polymerase subunit sigma [K23514]
AYO71_27825: RNA polymerase subunit sigma [K23514]
AYO71_16460: RNA polymerase subunit sigma [K23514]
AYO71_03560: RNA polymerase subunit sigma [K23514]
AYO71_16880: RNA polymerase subunit sigma [K23514]
AYO71_07375: hypothetical protein [K07165]
AYO71_07405: sugar ABC transporter substrate-binding protein [K07165]
AYO71_23840: glycerol-3-phosphate ABC transporter substrate-binding protein [K07165]
AYO71_16885: siderophore-interacting protein [K07165]
AYO71_16055: peptide ABC transporter substrate-binding protein [K07165]
AYO71_16465: sugar ABC transporter substrate-binding protein [K07165]
AYO71_20840: peptide ABC transporter substrate-binding protein [K07165]
AYO71_27830: amino acid ABC transporter substrate-binding protein [K07165]
AYO71_03555: peptide ABC transporter substrate-binding protein [K07165]
AYO71_17940: iron dicitrate transport regulator FecR [K07165]
AYO71_21710: hybrid sensor histidine kinase/response regulator [K20973; EC 2.7.13.3]
AYO71_23070: hybrid sensor histidine kinase/response regulator [K20974; EC 2.7.13.3]
AYO71_10610: histidine kinase [K20976]
AYO71_10605: fused response regulator/phosphatase [K20977]
AYO71_10600: anti-anti-sigma factor [K20978]
AYO71_23295: flagellar biosynthesis anti-sigma factor FlgM [K02398]
